# Alanine, aspartate and glutamate metabolism - Geotrypetes seraphini (Gaboon caecilian)
KEGG pathway gsh00250
Organism: Geotrypetes seraphini (Gaboon caecilian) (Eukaryotes > Animals > Amphibians > Gymnophiona)
Derived from the reference map by orthology, which does not show that the pathway is active here.
Class: Metabolism > Amino acid metabolism

GABA (gamma-Aminobutyrate) shunt (module M00027, complete in this genome):
1) L-Glutamate => 4-Aminobutanoate. L-Glutamate <=> 4-Aminobutanoate + CO2 (R00261, EC 4.1.1.15). Catalysed by glutamate decarboxylase: GAD2 (117355524), 117355910, GAD1 (117361571).
2) 4-Aminobutanoate <=> Succinate semialdehyde. 4-Aminobutanoate + 2-Oxoglutarate <=> Succinate semialdehyde + L-Glutamate (R01648, EC 2.6.1.19). Catalysed by 4-aminobutyrate aminotransferase / (S)-3-amino-2-methylpropionate transaminase: ABAT (117345791).
3) Succinate semialdehyde => Succinate. Succinate semialdehyde + NAD+ + H2O <=> Succinate + NADH + H+ (R00713, EC 1.2.1.24). Catalysed by succinate-semialdehyde dehydrogenase: ALDH5A1 (117355636).

Further reactions:
- L-Glutamate <=> Ammonia + 2-Oxoglutarate. L-Glutamate + NAD+ + H2O <=> 2-Oxoglutarate + Ammonia + NADH + H+ (R00243, EC 1.4.1.3). Catalysed by glutamate dehydrogenase (NAD(P)+): GLUD1 (117359027).
- L-Glutamate <=> Ammonia + 2-Oxoglutarate. L-Glutamate + NADP+ + H2O <=> 2-Oxoglutarate + Ammonia + NADPH + H+ (R00248, EC 1.4.1.3). Catalysed by glutamate dehydrogenase (NAD(P)+): GLUD1.
- L-Glutamate => L-Glutamine. ATP + L-Glutamate + Ammonia <=> ADP + Orthophosphate + L-Glutamine (R00253, EC 6.3.1.2). Catalysed by glutamine synthetase: 117346812, 117346900, 117368423.
- L-Glutamine => Ammonia + L-Glutamate. L-Glutamine + H2O <=> L-Glutamate + Ammonia (R00256, EC 3.5.1.2, 6.3.5.5). Catalysed by glutaminase: GLS2 (117356595), GLS (117360525); carbamoyl-phosphate synthase / aspartate carbamoyltransferase / dihydroorotase: CAD (117357148).
- Ammonia => Carbamoyl phosphate. 2 ATP + Ammonia + CO2 + H2O <=> 2 ADP + Orthophosphate + Carbamoyl phosphate (R00149, EC 6.3.4.16). Catalysed by carbamoyl-phosphate synthase (ammonia): CPS1 (117361602).
- L-Glutamine => Carbamoyl phosphate. 2 ATP + L-Glutamine + HCO3- + H2O <=> 2 ADP + Orthophosphate + L-Glutamate + Carbamoyl phosphate (R00575, EC 6.3.5.5). Catalysed by carbamoyl-phosphate synthase / aspartate carbamoyltransferase / dihydroorotase: CAD.
- 2-Oxoglutaramate => 2-Oxoglutarate. 2-Oxoglutaramate + H2O <=> 2-Oxoglutarate + Ammonia (R00269, EC 3.5.1.3). Catalysed by omega-amidase: NIT2 (117359061).
- L-Glutamine => D-Glucosamine 6-phosphate. L-Glutamine + D-Fructose 6-phosphate <=> L-Glutamate + D-Glucosamine 6-phosphate (R00768, EC 2.6.1.16). Catalysed by glutamine---fructose-6-phosphate transaminase (isomerizing): GFPT2 (117351605), GFPT1 (117362268).
- L-Glutamine => 5-Phosphoribosylamine. 5-Phosphoribosylamine + Diphosphate + L-Glutamate <=> L-Glutamine + 5-Phospho-alpha-D-ribose 1-diphosphate + H2O (R01072, EC 2.4.2.14). Catalysed by amidophosphoribosyltransferase: PPAT (117360575).
- (S)-1-Pyrroline-5-carboxylate <=> L-Glutamate. (S)-1-Pyrroline-5-carboxylate + NAD+ + 2 H2O <=> L-Glutamate + NADH + H+ (R00707, EC 1.2.1.88). Catalysed by 1-pyrroline-5-carboxylate dehydrogenase: ALDH4A1 (117348992).
- (S)-1-Pyrroline-5-carboxylate <=> L-Glutamate. (S)-1-Pyrroline-5-carboxylate + NADP+ + 2 H2O <=> L-Glutamate + NADPH + H+ (R00708, EC 1.2.1.88). Catalysed by 1-pyrroline-5-carboxylate dehydrogenase: ALDH4A1.
- Citrate => beta-Citryl-L-glutamate. ATP + Citrate + L-Glutamate <=> ADP + Orthophosphate + beta-Citryl-L-glutamate (R10677, EC 6.3.1.17). Catalysed by beta-citrylglutamate/N-acetylaspartylglutamate synthase: RIMKLB (117350096).
- L-Alanine <=> Pyruvate. L-Alanine + 2-Oxoglutarate <=> Pyruvate + L-Glutamate (R00258, EC 2.6.1.2). Catalysed by alanine transaminase: 117355295, 117355981, GPT2 (117359543).
- L-Alanine => Pyruvate. L-Alanine + Glyoxylate <=> Pyruvate + Glycine (R00369, EC 2.6.1.44). Catalysed by alanine-glyoxylate transaminase / (R)-3-amino-2-methylpropionate-pyruvate transaminase: AGXT2 (117354957); alanine-glyoxylate transaminase / serine-glyoxylate transaminase / serine-pyruvate transaminase: AGXT (117367213).
- 2-Oxosuccinamate => Oxaloacetate. 2-Oxosuccinamate + H2O <=> Oxaloacetate + Ammonia (R00348, EC 3.5.1.3). Catalysed by omega-amidase: NIT2.
- L-Aspartate <=> Oxaloacetate. L-Aspartate + 2-Oxoglutarate <=> Oxaloacetate + L-Glutamate (R00355, EC 2.6.1.1). Catalysed by aspartate aminotransferase, cytoplasmic: GOT1 (117359949), GOT1L1 (117362948); aspartate aminotransferase, mitochondrial: GOT2 (117359366).
- D-Aspartate => Oxaloacetate. D-Aspartate + H2O + Oxygen <=> Oxaloacetate + Ammonia + Hydrogen peroxide (R00359, EC 1.4.3.1). Catalysed by D-aspartate oxidase: DDO (117357780).
- L-Asparagine => L-Aspartate. L-Asparagine + H2O <=> L-Aspartate + Ammonia (R00485, EC 3.5.1.1). Catalysed by L-asparaginase / beta-aspartyl-peptidase: ASRGL1 (117357555).
- L-Aspartate => N-Acetyl-L-aspartate. Acetyl-CoA + L-Aspartate <=> CoA + N-Acetyl-L-aspartate (R00487, EC 2.3.1.17). Catalysed by aspartate N-acetyltransferase: ASPNAT (117363324).
- N-Acetyl-L-aspartate => L-Aspartate. N-Acetyl-L-aspartate + H2O <=> Acetate + L-Aspartate (R00488, EC 3.5.1.15). Catalysed by aspartoacylase: ASPA (117349435).
- L-Aspartate <=> L-Asparagine. ATP + L-Aspartate + L-Glutamine + H2O <=> AMP + Diphosphate + L-Asparagine + L-Glutamate (R00578, EC 6.3.5.4). Catalysed by asparagine synthase (glutamine-hydrolysing): ASNS (117354127).
- L-Aspartate => N6-(1,2-Dicarboxyethyl)-AMP. GTP + IMP + L-Aspartate <=> GDP + Orthophosphate + N6-(1,2-Dicarboxyethyl)-AMP (R01135, EC 6.3.4.4). Catalysed by adenylosuccinate synthase: ADSS2 (117356828), ADSS1 (117363700).
- N6-(1,2-Dicarboxyethyl)-AMP => Fumarate. N6-(1,2-Dicarboxyethyl)-AMP <=> Fumarate + AMP (R01083, EC 4.3.2.2). Catalysed by adenylosuccinate lyase: ADSL (117353464).
- L-Aspartate => N-Carbamoyl-L-aspartate. Carbamoyl phosphate + L-Aspartate <=> Orthophosphate + N-Carbamoyl-L-aspartate (R01397, EC 2.1.3.2). Catalysed by carbamoyl-phosphate synthase / aspartate carbamoyltransferase / dihydroorotase: CAD.
- L-Aspartate => N-(L-Arginino)succinate. ATP + L-Citrulline + L-Aspartate <=> AMP + Diphosphate + N-(L-Arginino)succinate (R01954, EC 6.3.4.5). Catalysed by argininosuccinate synthase: ASS1 (117368242).
- N-(L-Arginino)succinate => Fumarate. N-(L-Arginino)succinate <=> Fumarate + L-Arginine (R01086, EC 4.3.2.1). Catalysed by argininosuccinate lyase: ASL (117349257).
- N-Acetyl-L-aspartate => N-Acetylaspartylglutamate. ATP + N-Acetyl-L-aspartate + L-Glutamate <=> ADP + Orthophosphate + N-Acetylaspartylglutamate (R10678, EC 6.3.2.41). Catalysed by beta-citrylglutamate/N-acetylaspartylglutamate synthase: RIMKLB.
- N-Acetylaspartylglutamate => N-Acetyl-L-aspartate. N-Acetylaspartylglutamate + H2O <=> N-Acetyl-L-aspartate + L-Glutamate (R10687, EC 3.4.17.21). Catalysed by glutamate carboxypeptidase II (folate hydrolase 1): 117362999, 117363922.
- N-Acetylaspartylglutamylglutamate => N-Acetylaspartylglutamate. N-Acetylaspartylglutamylglutamate + H2O <=> N-Acetylaspartylglutamate + L-Glutamate (R10688, EC 3.4.17.21). Catalysed by glutamate carboxypeptidase II (folate hydrolase 1): 117362999, 117363922.

Modules complete in this genome:
- GABA (gamma-Aminobutyrate) shunt (M00027)
